Tight junction - Molothrus ater (brown-headed cowbird)
KEGG pathway mate04530
Organism: Molothrus ater (brown-headed cowbird) (Eukaryotes > Animals > Birds > Passeriformes)
Derived from the reference map by orthology, which does not show that the pathway is active here.
Only part of this genome's gene assignments is listed here.
Class: Cellular Processes > Cellular community - eukaryotes

Interactions and regulation (reference wiring, genes placed by orthology)
- Key: -> activation, -| inhibition, => induced expression, =| repressed expression, --- binding, -+- dissociation, ..> indirect effect, -/- lost interaction, ... state change.
- CDC42 -> PARD6G/PARD6A/PARD6B
- PARD6G/PARD6A/PARD6B --- PALS1; PRKCI
- PRKCI --- AMOT/AMOTL1/AMOTL2
- PRKCI -> PARD3; LLGL1/LLGL2 (phosphorylation)
- AMOT/AMOTL1/AMOTL2 -| ARHGAP17
- ARHGAP17 -| CDC42; RAC1
- PARD3 -| TIAM1
- TIAM1 -> RAC1
- LLGL1/LLGL2 --- DLG1
- PALS1 --- MPP4; PATJ; MPDZ
- PATJ --- AMOT/AMOTL1/AMOTL2
- MPDZ --- AMOT/AMOTL1/AMOTL2
- PPP2R2C group (PPP2R2C, PPP2R2D, PPP2R2B, PPP2R2A, 118686201 [PPP2C], 118700263 [PPP2C]) -| PRKCI (dephosphorylation)
- NF2/118694168 [NF2] -| AMOT/AMOTL1/AMOTL2
- CLDN10 group (CLDN10, CLDN20, CLDN23, CLDN14, CLDN18, CLDN16, CLDN1, CLDN11, CLDN5, CLDN3, CLDN19, CLDN2, CLDN12, CLDN34, 118686189 [CLDN], 118690068 [CLDN], 118694159 [CLDN], 118694160 [CLDN], 118695103 [CLDN], 118695739 [CLDN], 118699933 [CLDN]) --- CLDN10 group
- CLDN10 group --- TJP3; PARD3
- TJP3 --- PATJ
- OCLN --- OCLN
- OCLN --- PARD3
- F11R/JAM2/JAM3 --- F11R/JAM2/JAM3
- F11R/JAM2/JAM3 --- PARD3
- RHOA -> GATA4
- GATA4 => CLDN10 group
- NEDD4/NEDD4L ubiquitinates DLG3
- CFTR --- NHERF1
- NHERF1 --- EZR/RDX/MSN
- EZR/RDX/MSN --- ACTB/ACTG1/118690620 [ACTB_G1]
- MAPK10/MAPK8/MAPK9 -> JUN (phosphorylation)
- the complex of SYMPK + YBX3 -> CCND1
- the complex of SYMPK + YBX3 => PCNA
- the complex of SYMPK + YBX3 =| ERBB2; RUNX1
- Calcium cation -> MAP3K5
- MAPK10/MAPK8/MAPK9 -> SRC
- SRC -> OCLN (phosphorylation)
- PRKCE -> EZR/RDX/MSN (phosphorylation)
- PPP2R2C group -| OCLN (dephosphorylation)
- CTTN/118697757 [CTTN] --- ACTR2 group (ACTR2, ACTR3, ACTR3B, ARPC5, ARPC5L, ARPC4, ARPC1A, ARPC1B, ARPC2); ACTB/ACTG1/118690620 [ACTB_G1]; WHAMM
- the complex of ACTR2 group + ACTB/ACTG1/118690620 [ACTB_G1] + WHAMM --- ACTR2 group
- RHOA -> ROCK1/ROCK2
- ROCK1/ROCK2 -> MYL2
- PARD3 -> PATJ
- RAB13 -| PRKACB
- IGSF5 --- IGSF5
- IGSF5 --- MAGI1
- MAGI1 --- SYNPO; ACTN1
- PRKCI --- PARD6G/PARD6A/PARD6B
- PRKCI -> STK11 (phosphorylation)
- STK11 -> PRKAA2 group (PRKAA2, PRKAA1, PRKAB2, PRKAB1, PRKAG3, PRKAG2, PRKAG1) (phosphorylation)
- PRKAA2 group -> MYL2 (phosphorylation, indirect effect)
- MYL2 -> MYH11 group (MYH11, MYH10, MYH9, MYL9, 118697291 [MYL6])
- ACTB/ACTG1/118690620 [ACTB_G1] --- SYNPO; ACTN1
- MARVELD2 --- MARVELD2
- F11R --- F11R
- F11R --- AFDN
- AFDN --- TJP2
- TJP2 --- RAPGEF2
- F11R --- RAPGEF6; TJP2
- CDC42 -> WHAMM
- WHAMM --- ACTR2 group; ACTB/ACTG1/118690620 [ACTB_G1]
- ACTR2 group --- ACTB/ACTG1/118690620 [ACTB_G1]

Genes
- PARD3 (118698523): partitioning defective protein 3 [K04237]
- PRKACB (118689335): protein kinase A [K04345; EC 2.7.11.11]
- PPP2R2C (118686506): serine/threonine-protein phosphatase 2A regulatory subunit B [K04354]
- PPP2R2D (118688301): serine/threonine-protein phosphatase 2A regulatory subunit B [K04354]
- PPP2R2B (118692022): serine/threonine-protein phosphatase 2A regulatory subunit B [K04354]
- PPP2R2A (118695240): serine/threonine-protein phosphatase 2A regulatory subunit B [K04354]
- 118686201: serine/threonine-protein phosphatase 2A catalytic subunit alpha isoform [K04382; EC 3.1.3.16]
- 118700263: serine/threonine-protein phosphatase 2A catalytic subunit alpha isoform [K04382; EC 3.1.3.16]
- RAC1 (118692773): Ras-related C3 botulinum toxin substrate 1 [K04392]
- CDC42 (118695009): cell division control protein 42 [K04393]
- MAP3K5 (118684962): mitogen-activated protein kinase kinase kinase 5 [K04426; EC 2.7.11.25]
- MAPK10 (118685805): mitogen-activated protein kinase 8/9/10 (c-Jun N-terminal kinase) [K04440; EC 2.7.11.24]
- MAPK8 (118688103): mitogen-activated protein kinase 8/9/10 (c-Jun N-terminal kinase) [K04440; EC 2.7.11.24]
- MAPK9 (118691929): mitogen-activated protein kinase 8/9/10 (c-Jun N-terminal kinase) [K04440; EC 2.7.11.24]
- JUN (118689633): transcription factor AP-1 [K04448]
- CCND1 (118687469): G1/S-specific cyclin-D1 [K04503]
- RHOA (118691546): Ras homolog gene family, member A [K04513]
- ROCK1 (118700955): Rho-associated protein kinase 1 [K04514; EC 2.7.11.39]
- PCNA (118695340): proliferating cell nuclear antigen [K04802]
- CACNA1D (118691855): voltage-dependent calcium channel L type alpha-1D [K04851]
- CFTR (118697504): cystic fibrosis transmembrane conductance regulator [K05031; EC 5.6.1.6]
- ERBB2 (118696780): receptor tyrosine-protein kinase erbB-2 [K05083; EC 2.7.10.1]
- MAGI1 (118691814): atrophin-1 interacting protein 3 (BAI1-associated protein 1) [K05631]
- 118690620: actin beta/gamma 1 [K05692]
- ACTB (118692515): actin beta/gamma 1 [K05692]
- ACTG1 (118693708): actin beta/gamma 1 [K05692]
- ACTN1 (118686922): actinin alpha 1/4 [K05699]
- AFDN (118684555): afadin [K05702]
- SRC (118694559): tyrosine-protein kinase Src [K05704; EC 2.7.10.2]
- ITGB1 (118701708): integrin beta 1 [K05719]
- TIAM1 (118699937): T-lymphoma invasion and metastasis-inducing protein 1 [K05731]
- ARPC5 (118689702): actin related protein 2/3 complex, subunit 5 [K05754]
- ARPC5L (118693384): actin related protein 2/3 complex, subunit 5 [K05754]
- ARPC4 (118691701): actin related protein 2/3 complex, subunit 4 [K05755]
- ARPC1A (118692583): actin related protein 2/3 complex, subunit 1A/1B [K05757]
- ARPC1B (118692804): actin related protein 2/3 complex, subunit 1A/1B [K05757]
- ARPC2 (118689012): actin related protein 2/3 complex, subunit 2 [K05758]
- RDX (118699863): radixin [K05762]
- MSN (118698705): moesin [K05763]
- PRKCI (118690077): atypical protein kinase C iota type [K06069; EC 2.7.11.13]
- CLDN10 (118684452): claudin [K06087]
- CLDN20 (118685068): claudin [K06087]
- 118686189: claudin [K06087]
- CLDN23 (118686618): claudin [K06087]
- CLDN14 (118689989): claudin [K06087]
- 118690068: claudin [K06087]
- CLDN18 (118690279): claudin [K06087]
- CLDN16 (118690319): claudin [K06087]
- CLDN1 (118690383): claudin [K06087]
- CLDN11 (118690400): claudin [K06087]
- CLDN5 (118693141): claudin [K06087]
- 118694159: claudin [K06087]
- 118694160: claudin [K06087]
- CLDN3 (118694181): claudin [K06087]
- CLDN19 (118694864): claudin [K06087]
- 118695103: claudin [K06087]
- 118695739: claudin [K06087]
- CLDN2 (118698718): claudin [K06087]
- 118699933: claudin [K06087]
- CLDN12 (118701825): claudin [K06087]
- CLDN34 (118701972): claudin [K06087]
- OCLN (118696854): occludin [K06088]
- F11R (118695903): junctional adhesion molecule 1 [K06089]
- PALS1 (118687030): MAGUK p55 subfamily member 5 [K06091]
- PATJ (118689778): InaD-like protein [K06092]
- PARD6G (118684412): partitioning defective protein 6 [K06093]
- PARD6A (118691279): partitioning defective protein 6 [K06093]
- PARD6B (118694641): partitioning defective protein 6 [K06093]
- LLGL1 (118692731): lethal(2) giant larvae protein [K06094]
- LLGL2 (118693874): lethal(2) giant larvae protein [K06094]
- MPDZ (118699146): multiple PDZ domain protein [K06095]
- TJP3 (118696963): tight junction protein 3 [K06097]
- TJP2 (118699211): tight junction protein 2 [K06098]
- YBX3 (118700476): cold shock domain protein A [K06099]
- SYMPK (118701165): symplekin [K06100]
- AMOTL1 (118688308): angiomotin like [K06104]
- AMOTL2 (118690382): angiomotin like [K06104]
- CTTN (118687013): cortactin [K06106]
- 118697757: cortactin [K06106]
- RAB13 (118696019): Ras-related protein Rab-13 [K06109]
- JAM2 (118693685): junctional adhesion molecule 2 [K06735]
- JAM3 (118695703): junctional adhesion molecule 3 [K06785]
- IGSF5 (118689565): junctional adhesion molecule 4 [K06786]
- PRKAA2 (118689408): 5'-AMP-activated protein kinase, catalytic alpha subunit [K07198; EC 2.7.11.31]
- PRKAA1 (118699411): 5'-AMP-activated protein kinase, catalytic alpha subunit [K07198; EC 2.7.11.31]
- PRKAB2 (118689703): 5'-AMP-activated protein kinase, regulatory beta subunit [K07199]
- PRKAB1 (118693193): 5'-AMP-activated protein kinase, regulatory beta subunit [K07199]
- PRKAG3 (118688966): 5'-AMP-activated protein kinase, regulatory gamma subunit [K07200]
- PRKAG2 (118696804): 5'-AMP-activated protein kinase, regulatory gamma subunit [K07200]
- PRKAG1 (118697399): 5'-AMP-activated protein kinase, regulatory gamma subunit [K07200]
- STK11 (118697172): serine/threonine-protein kinase 11 [K07298; EC 2.7.11.1]
- RAB8A (118697026): Ras-related protein Rab-8A [K07901]
- RAB8B (118690698): Ras-related protein Rab-8B [K07902]
- EZR (118685530): ezrin [K08007]
- RAPGEF2 (118685860): Rap guanine nucleotide exchange factor 2 [K08018]
- RAPGEF6 (118691933): Rap guanine nucleotide exchange factor 6 [K08020]
- RUNX1 (118686946): runt-related transcription factor 1 [K08367]
- GATA4 (118685214): GATA-binding protein 4 [K09183]
- HSPA4 (118691968): heat shock 70kDa protein 4 [K09489]
- MYL2 (118693029): myosin regulatory light chain 2 [K10351]
- MYH11 (118692630): myosin heavy chain 9/10/11/14 [K10352]
- MYH10 (118693627): myosin heavy chain 9/10/11/14 [K10352]
- MYH9 (118697775): myosin heavy chain 9/10/11/14 [K10352]
- NEDD4 (118690713): E3 ubiquitin-protein ligase NEDD4 [K10591; EC 2.3.2.26]
- DLG1 (118689956): disks large protein 1 [K12076]
- 118697291: myosin light chain 6 [K12751]
- MYL9 (118694744): myosin regulatory light chain 9 [K12755]
- NEDD4L (118698939): E3 ubiquitin-protein ligase NEDD4-like [K13305; EC 2.3.2.26]
- NHERF1 (118693913): sodium/hydrogen exchange regulatory cofactor NHE-RF1 [K13365]
- NF2 (118692909): merlin [K16684]
- 118694168: merlin [K16684]
- AMOT (118698568): angiomotin [K16819]
- ACTR2 (118684645): actin-related protein 2 [K17260]
- MARVELD2 (118699452): MARVEL domain-containing protein 2 [K17291]
- ROCK2 (118685141): Rho-associated protein kinase 2 [K17388; EC 2.7.11.39]
- PRKCE (118684676): novel protein kinase C epsilon type [K18050; EC 2.7.11.13]
- ACTR3 (118688938): actin-related protein 3 [K18584]
- ACTR3B (118701681): actin-related protein 3 [K18584]
- WHAMM (118690816): WASP homolog-associated protein with actin, membranes and microtubules [K20479]
- ARHGAP17 (118692459): Rho GTPase-activating protein 17 [K20638]
- DLG3 (118698517): discs large protein 3 [K21098]
- MPP4 (118689100): MAGUK p55 subfamily member 4 [K21109]
- CGNL1 (118690849): cingulin-like protein 1 [K21110]
- SYNPO (118692236): synaptopodin [K21112]
